Organism: Zea mays
Source: MapMan bin assignment (PLAZA 5.0)

Genes assigned to this bin (7):
LOC103643989, LOC100382051, LOC100285109, LOC100284587, LOC103643715, LOC100193116, LOC100191640

MapMan bin: Chromatin organisation > post-translational histone modification > PRC1 bifunctional histone ubiquitination and methylation reader complex > core components > modification writer component BMI1
Identifier: 12.3.6.1.1
Parent bin: Chromatin organisation > post-translational histone modification > PRC1 bifunctional histone ubiquitination and methylation reader complex > core components
